A KEGG organism pathway
Organism: Xanthomonas citri subsp. citri 306 (Prokaryotes > Bacteria > other Gammaproteobacteria > Xanthomonas)
Genes are placed on KEGG's reference pathway by orthology. The organism may not use every step.

[Reaction sequence 1 (genes listed for only part of it)]
1. UDP-N-acetyl-alpha-D-glucosamine => UDP-3-O-(3-hydroxytetradecanoyl)-N-acetylglucosamine. (3R)-3-Hydroxytetradecanoyl-[acyl-carrier protein] + UDP-N-acetyl-alpha-D-glucosamine <=> Acyl-carrier protein + UDP-3-O-(3-hydroxytetradecanoyl)-N-acetylglucosamine (R04567, EC 2.3.1.129). Catalysed by UDP-N-acetylglucosamine acyltransferase: lpxA (XAC1409).
2. UDP-3-O-(3-hydroxytetradecanoyl)-N-acetylglucosamine => UDP-3-O-(3-hydroxytetradecanoyl)-D-glucosamine. UDP-3-O-(3-hydroxytetradecanoyl)-N-acetylglucosamine + H2O <=> UDP-3-O-(3-hydroxytetradecanoyl)-D-glucosamine + Acetate (R04587, EC 3.5.1.108). Catalysed by UDP-3-O-[3-hydroxymyristoyl] N-acetylglucosamine deacetylase: lpxC (XAC0785).
3. UDP-3-O-(3-hydroxytetradecanoyl)-D-glucosamine => UDP-2,3-bis(3-hydroxytetradecanoyl)glucosamine. UDP-3-O-(3-hydroxytetradecanoyl)-D-glucosamine + (3R)-3-Hydroxytetradecanoyl-[acyl-carrier protein] <=> UDP-2,3-bis(3-hydroxytetradecanoyl)glucosamine + Acyl-carrier protein (R04550, EC 2.3.1.191). Catalysed by UDP-3-O-[3-hydroxymyristoyl] glucosamine N-acyltransferase: lpxD (XAC1411).
4. UDP-2,3-bis(3-hydroxytetradecanoyl)glucosamine => Lipid X. UDP-2,3-bis(3-hydroxytetradecanoyl)glucosamine + H2O <=> UMP + Lipid X (R04549, EC 3.6.1.54). Catalysed by UDP-2,3-diacylglucosamine hydrolase: XAC1036.
5. UDP-2,3-bis(3-hydroxytetradecanoyl)glucosamine + Lipid X => Lipid A disaccharide. UDP-2,3-bis(3-hydroxytetradecanoyl)glucosamine + Lipid X <=> UDP + Lipid A disaccharide (R04606, EC 2.4.1.182). Catalysed by lipid-A-disaccharide synthase: lpxB (XAC1408).
6. Lipid A disaccharide => 2,3,2'3'-Tetrakis(3-hydroxytetradecanoyl)-D-glucosaminyl-1,6-beta-D-glucosamine 1,4'-bisphosphate. ATP + Lipid A disaccharide <=> ADP + 2,3,2'3'-Tetrakis(3-hydroxytetradecanoyl)-D-glucosaminyl-1,6-beta-D-glucosamine 1,4'-bisphosphate (R04657, EC 2.7.1.130). Catalysed by tetraacyldisaccharide 4'-kinase: lpxK (XAC2088).
7. 2,3,2'3'-Tetrakis(3-hydroxytetradecanoyl)-D-glucosaminyl-1,6-beta-D-glucosamine 1,4'-bisphosphate => 3-Deoxy-D-manno-octulosonyl-lipid IV(A). 2,3,2'3'-Tetrakis(3-hydroxytetradecanoyl)-D-glucosaminyl-1,6-beta-D-glucosamine 1,4'-bisphosphate + CMP-3-deoxy-D-manno-octulosonate <=> 3-Deoxy-D-manno-octulosonyl-lipid IV(A) + CMP (R04658, EC 2.4.99.12). Catalysed by 3-deoxy-D-manno-octulosonic-acid transferase: kdtA (XAC3464).
8. 3-Deoxy-D-manno-octulosonyl-lipid IV(A) => KDO2-lipid IVA. 3-Deoxy-D-manno-octulosonyl-lipid IV(A) + CMP-3-deoxy-D-manno-octulosonate <=> KDO2-lipid IVA + CMP (R05074, EC 2.4.99.13). Catalysed by 3-deoxy-D-manno-octulosonic-acid transferase: kdtA.
9. KDO2-lipid IVA => Lauroyl-KDO2-lipid IV(A). Dodecanoyl-[acyl-carrier protein] + KDO2-lipid IVA <=> Lauroyl-KDO2-lipid IV(A) + Acyl-carrier protein (R05146, EC 2.3.1.241). Catalysed by Kdo2-lipid IVA lauroyltransferase/acyltransferase: htrB (XAC3465), htrB (XAC3790).
10. Lauroyl-KDO2-lipid IV(A) => KDO2-lipid A. Reaction R05075. No gene is listed for this step.

[Further reactions]
* 1-Dephospho-KDO2-lipid A => 1-PEtN-KDO2-lipid A. Phosphatidylethanolamine + 1-Dephospho-KDO2-lipid A <=> Diacylglycerol + 1-PEtN-KDO2-lipid A (R12202, EC 2.7.8.43). Catalysed by lipid A ethanolaminephosphotransferase: yjdB (XAC1218).
* 4'-Dephosphorylated 1-PEtN-KDO-lipid A => H. pylori KDO-lipid A. 4'-Dephosphorylated 1-PEtN-KDO-lipid A + H2O <=> H. pylori KDO-lipid A + (R)-3-(Tetradecanoyloxy)hexadecanoic acid (R12204, EC 3.1.1.-). Catalysed by lipid A 3-O-deacylase: XAC0665.
* 3-Deoxy-D-manno-octulosonyl-lipid IV(A) => 4-O-Phospho-alpha-Kdo-(2->6)-lipid IVA. 3-Deoxy-D-manno-octulosonyl-lipid IV(A) + ATP <=> 4-O-Phospho-alpha-Kdo-(2->6)-lipid IVA + ADP (R09767, EC 2.7.1.166). Catalysed by 3-deoxy-D-manno-octulosonic acid kinase: XAC1095.
* KDO2-lipid A => KDO2-lipid A 1-(2-aminoethyl diphosphate). Phosphatidylethanolamine + KDO2-lipid A <=> Diacylglycerol + KDO2-lipid A 1-(2-aminoethyl diphosphate) (R11555, EC 2.7.8.43). Catalysed by lipid A ethanolaminephosphotransferase: yjdB.
* KDO2-lipid A 1-(2-aminoethyl diphosphate) => KDO2-lipid A 1,4'-bis(2-aminoethyl diphosphate). Phosphatidylethanolamine + KDO2-lipid A 1-(2-aminoethyl diphosphate) <=> Diacylglycerol + KDO2-lipid A 1,4'-bis(2-aminoethyl diphosphate) (R11557, EC 2.7.8.43). Catalysed by lipid A ethanolaminephosphotransferase: yjdB.
* KDO2-lipid A => 3'-O-Deacylated KDO2-lipid A. KDO2-lipid A + H2O <=> 3'-O-Deacylated KDO2-lipid A + (R)-3-(Tetradecanoyloxy)tetradecanoic acid (R12196, EC 3.1.1.-). Catalysed by lipid A 3-O-deacylase: XAC0665.
* KDO2-lipid A => (S)-2-Hydroxymyristate-modified lipid A. KDO2-lipid A + 2-Oxoglutarate + Oxygen <=> (S)-2-Hydroxymyristate-modified lipid A + Succinate + CO2 (R12210, EC 1.14.11.-). Catalysed by beta-hydroxylase: aspH (XAC0382).
* D-Arabinose 5-phosphate => 3-Deoxy-D-manno-octulosonate 8-phosphate. 3-Deoxy-D-manno-octulosonate 8-phosphate + Orthophosphate <=> Phosphoenolpyruvate + D-Arabinose 5-phosphate + H2O (R03254, EC 2.5.1.55). Catalysed by 2-dehydro-3-deoxyphosphooctonate aldolase (KDO 8-P synthase): kdsA (XAC1717).
* 3-Deoxy-D-manno-octulosonate 8-phosphate => 3-Deoxy-D-manno-octulosonate. 3-Deoxy-D-manno-octulosonate 8-phosphate + H2O <=> 3-Deoxy-D-manno-octulosonate + Orthophosphate (R03350, EC 3.1.3.45). Catalysed by 3-deoxy-D-manno-octulosonate 8-phosphate phosphatase (KDO 8-P phosphatase): XAC2968.
* 3-Deoxy-D-manno-octulosonate => CMP-3-deoxy-D-manno-octulosonate. CTP + 3-Deoxy-D-manno-octulosonate <=> Diphosphate + CMP-3-deoxy-D-manno-octulosonate (R03351, EC 2.7.7.38). Catalysed by 3-deoxy-manno-octulosonate cytidylyltransferase (CMP-KDO synthetase): kdsB (XAC2089).
* Octadecanoyl-[acyl-carrier protein] + H. pylori KDO2-lipid IVA <=> Stearoyl-KDO2-lipid IVA + Acyl-carrier protein (R12193, EC 2.3.1.-). Catalysed by Kdo2-lipid IVA lauroyltransferase/acyltransferase: htrB.
* D-Arabinose 5-phosphate <=> D-Ribulose 5-phosphate (R01530, EC 5.3.1.13). Catalysed by arabinose-5-phosphate isomerase: kpsF (XAC2967).
* 3-Deoxy-D-manno-octulosonyl-lipid IV(A) + CMP-3-deoxy-D-manno-octulosonate <=> Di[3-deoxy-D-manno-octulosonyl]-lipid IV(A) + CMP (R06285, EC 2.4.99.13). Catalysed by 3-deoxy-D-manno-octulosonic-acid transferase: kdtA.

[Other genes on the map]
* XAC3797: conserved hypothetical protein [K02847; EC 2.4.99.26]

Name of this pathway: Lipopolysaccharide biosynthesis - Xanthomonas citri subsp. citri 306
KEGG pathway xac00540
Class: Metabolism > Glycan biosynthesis and metabolism
